N(7)-methylguanine-tRNA biosynthesis in Mycolicibacterium flavescens

Class: tRNA modification. Proteins placed by automatic annotation (unreviewed entries).

Member: tRNA (guanine(46)-N(7))-methyltransferase (EC 2.1.1.33). Genes: trmB (BHQ18_06265, A0A1E3RP50)
  guanosine(46) in tRNA + S-adenosyl-L-methionine = N(7)-methylguanosine(46) in tRNA + S-adenosyl-L-homocysteine [RHEA:42708]
